Organism: Saccharum spontaneum
Source: MapMan bin assignment (PLAZA 5.0)

Factor (3):
Sspon.01G0046690-1B, Sspon.01G0046690-1P, Sspon.01G0046690-2D

Factor (9):
Sspon.02G0052800-1C, Sspon.02G0058940-1D, Sspon.03G0021220-1A, Sspon.03G0021220-2B, Sspon.03G0021220-2P, Sspon.03G0021220-3D, Sspon.03G0021250-2D, Sspon.03G0036080-1B, Sspon.03G0036080-2D

Factor (2):
Sspon.05G0023350-1B Sspon.05G0023350-2D

MapMan bin: Protein biosynthesis > ribosome biogenesis > small ribosomal subunit (SSU) > SSU processome > pre-40S ribosomal subunit nuclear assembly > UtpA module
Identifier: 17.1.3.2.1.2
Parent bin: Protein biosynthesis > ribosome biogenesis > small ribosomal subunit (SSU) > SSU processome > pre-40S ribosomal subunit nuclear assembly
Child terms with annotated genes: Protein biosynthesis > ribosome biogenesis > small ribosomal subunit (SSU) > SSU processome > pre-40S ribosomal subunit nuclear assembly > UtpA module > assembly factor (UTP4/PCN) (3); Protein biosynthesis > ribosome biogenesis > small ribosomal subunit (SSU) > SSU processome > pre-40S ribosomal subunit nuclear assembly > UtpA module > assembly factor (UTP10) (9); Protein biosynthesis > ribosome biogenesis > small ribosomal subunit (SSU) > SSU processome > pre-40S ribosomal subunit nuclear assembly > UtpA module > assembly factor (SWA1) (2)
